MapMan bin: Photosynthesis > photophosphorylation > photosystem II > PS-II complex > component PsbK
Species: Arabidopsis thaliana
Database: MapMan bin assignment (PLAZA 5.0)
Identifier: 1.1.1.2.5
Parent bin: Photosynthesis > photophosphorylation > photosystem II > PS-II complex

Genes assigned to this bin (1):
- psbK (photosystem II protein K)
